1-deoxy-D-xylulose 5-phosphate biosynthesis in Leptospira alexanderi serovar Manhao 3 str. L 60

Class: Metabolic intermediate biosynthesis. Proteins placed by automatic annotation (unreviewed entries).

Sub-pathway: 1-deoxy-D-xylulose 5-phosphate from D-glyceraldehyde 3-phosphate and pyruvate
Step 1 of 1: 1-deoxy-D-xylulose-5-phosphate synthase (EC 2.2.1.7). Genes: dxs (LEP1GSC062_1054, V6HYF7)
  D-glyceraldehyde 3-phosphate + pyruvate + H(+) = 1-deoxy-D-xylulose 5-phosphate + CO2 [RHEA:12605]
